# Cell cycle organisation > organellar DNA replication > RNA primer removal > mitochondrial RNA exonuclease

Organism: Cucumis sativus L.
Source: MapMan bin assignment (PLAZA 5.0)

Genes assigned to this bin (1):
- CsaV3_4G029900

Identifier: 13.5.6.2
Parent bin: Cell cycle organisation > organellar DNA replication > RNA primer removal
